# YWHAE
Organism: Homo sapiens
Evidence: text mining, prediction, high-throughput screens or automatic expansion of pathway diagrams; not curated as such by hand
Identifier: P62258
Protein name: 14-3-3 protein epsilon

Text-mined or predicted regulation:
1. CEBPG (CCAAT/enhancer-binding protein gamma) induces transcription of YWHAE [ExTRI; PMID 17303761, 23266643]
2. CEBPB (CCAAT/enhancer-binding protein beta) induces transcription of YWHAE [ExTRI; PMID 17303761]
3. MYC (Myc proto-oncogene protein) induces transcription of YWHAE [TFactS, DoRothEA confidence D; PMID 11983916]
4. Transcription factors without a cited paper, each regulates transcription of YWHAE: CEBPA, CTCF, E2F1, E2F4, ESR1, ETS1, SPI1, STAT1, TFAP2C [PAZAR, DoRothEA confidence D]; EP300, GATA2 [ENCODE-distal]; SP4 [ReMap, DoRothEA confidence D]; TAF1, YY1 [ENCODE-proximal]
5. Phosphorylation at Ser64 by PRKACA [PhosphoNetworks]; RPS6KB1 [PhosphoNetworks]
6. Phosphorylation at Thr218 by TBK1 [PhosphoNetworks]